Pathway: Monobactam biosynthesis - Halopseudomonas phragmitis
KEGG pathway ppha00261
Organism: Halopseudomonas phragmitis (Prokaryotes > Bacteria > other Gammaproteobacteria > Halopseudomonas)
Projected from a reference pathway through KEGG orthologs, so not all of it need apply to this organism.
Only part of this genome's gene assignments is listed here.
Class: Metabolism > Biosynthesis of other secondary metabolites

Monobactams are beta-lactam antibiotics containing a monocyclic beta-lactam nucleus, which is structurally different from penicillin and cephalosporin core structures with another fused ring. This diagram shows biosynthesis of nocardicin A, a naturally occurring monobactam, via the pentapeptide formed by condensation of L-4-hydroxyphenylglycine (L-pHPG), L-arginine and L-serine. Other naturally occurring monobactams are also shown but the biosynthetic pathway is not yet fully characterized. Sulfazecin and other 3-aminomonobactamic acid derivatives are derived from serine or threonine, and tabtoxinine-beta-lactam is a phytotoxin. Aztreonam, a synthetic monobactam originally isolated as SQ 26,180 from Chromobacterium violaceum, is the first clinically used monobactam.

Reactions:
- L-Aspartate => 4-Phospho-L-aspartate. ATP + L-Aspartate <=> ADP + 4-Phospho-L-aspartate (R00480, EC 2.7.2.4). Catalysed by aspartate kinase: BVH74_10325.
- Sulfate => Adenylyl sulfate. ATP + Sulfate <=> Diphosphate + Adenylyl sulfate (R00529, EC 2.7.7.4). Catalysed by bifunctional enzyme CysN/CysC: BVH74_00965; sulfate adenylyltransferase subunit 2: BVH74_00970.
